EMBL GEMs Thermoactinospora rubra YIM 77501: Lipids
Organism: Thermoactinospora rubra YIM 77501
5 reactions and 3 genes.
The model file names no subsystems; reactions are grouped by the subsystem or pathway that their identifiers have in BiGG, VMH, KEGG or MetaCyc, so a group may be only a fragment of its pathway.

reaction | equation | compartment | EC | gene rule | PMID
Acetyl CoA C acyltransferase  decanoyl CoA | Acetyl-CoA + Decanoyl CoA <-> 3-Oxododecanoyl-CoA + Coenzyme A | cytosol | 2.3.1.16 | WP_084957158.1 | -
Acetyl CoA C acyltransferase  dodecanoyl CoA | Acetyl-CoA + Dodecanoyl CoA n C120CoA <-> 3-Oxotetradecanoyl-CoA + Coenzyme A | cytosol | - | WP_084957158.1 | -
Acyl CoA dehydrogenase  2 methylbutnoyl CoA | O2 + 2 2-Methylbutanoyl-CoA -> 2 H2O + 2 Trans-2-Methylbut-2-enoyl-CoA | cytosol | 1.3.99.2 | WP_084960413.1 | -
Acyl CoA dehydrogenase  decanoyl CoA | Nicotinamide adenine dinucleotide + Decanoyl CoA <-> Trans-Dec-2-enoyl-CoA + H+ + Nicotinamide adenine dinucleotide - reduced | cytosol | 1.1.1, 1.3.99.3 | WP_084963603.1 | -
Acyl CoA dehydrogenase  dodecanoyl CoA | Nicotinamide adenine dinucleotide + Dodecanoyl CoA n C120CoA <-> H+ + Nicotinamide adenine dinucleotide - reduced + Trans Dodec 2 enoyl CoA | cytosol | - | WP_084963603.1 | -

Genes: WP_084957158.1, WP_084960413.1, WP_084963603.1